Organism: Lysobacter antibioticus. Proteins placed by automatic annotation (unreviewed entries).

Other members. Genes: LA76x_1662 (A0A0S2F8D9)

Pathway: D-tagatose 6-phosphate degradation (carbohydrate metabolism) in Lysobacter antibioticus.
